L-threonine biosynthesis in Picrophilus oshimae DSM 9789

Class: Amino-acid biosynthesis. Proteins placed by automatic annotation (unreviewed entries).

Sub-pathway: L-threonine from L-aspartate
Step 4 of 5: homoserine kinase (EC 2.7.1.39). Genes: thrB (SAMN02745355_0522, A0A8G2FW71)
  L-homoserine + ATP = O-phospho-L-homoserine + ADP + H(+) [RHEA:13985]
Step 5 of 5: threonine synthase (EC 4.2.3.1). Genes: SAMN02745355_1177 (A0A8G2FXH7)
  O-phospho-L-homoserine + H2O = L-threonine + phosphate [RHEA:10840]

Not placed at a step:
Other members. Genes: SAMN02745355_0845 (Q6KZ50)
